L-alanine degradation via dehydrogenase pathway in Calidifontibacillus erzurumensis

Class: Amino-acid degradation. Proteins placed by automatic annotation (unreviewed entries).

Sub-pathway: NH(3) and pyruvate from L-alanine
Step 1 of 1: alanine dehydrogenase (EC 1.4.1.1). Genes: ald (HR057_05830, A0A8J8GCH3), ald (HR057_10460, A0A8J8GH32)
  L-alanine + NAD(+) + H2O = pyruvate + NH4(+) + NADH + H(+) [RHEA:18405]
